Protein modification > lipidation > glycophosphatidylinositol (GPI) anchor addition
Chenopodium quinoa, MapMan bin assignment (MapMan store resource 546)

Identifier: 18.3.4
Parent bin: Protein modification > lipidation
Child terms with annotated genes: Protein modification > lipidation > glycophosphatidylinositol (GPI) anchor addition > GPI pre-assembly (30); Protein modification > lipidation > glycophosphatidylinositol (GPI) anchor addition > GPI transamidase complex (10); Protein modification > lipidation > glycophosphatidylinositol (GPI) anchor addition > GPI remodeling (3)

Protein modification > lipidation > glycophosphatidylinositol (GPI) anchor addition > GPI pre-assembly (30):
aur62002049-ra, aur62026144-ra, aur62021410-ra, aur62026210-ra, aur62003746-ra, aur62013597-ra, aur62021407-ra, aur62026384-ra, aur62002652-ra, aur62012861-ra, aur62007426-ra, aur62023912-ra, aur62009232-ra, aur62021469-ra, aur62037862-ra, aur62040232-ra, aur62010895-ra, aur62010959-ra, aur62038334-ra, aur62019782-ra, aur62019194-ra, aur62034078-ra, aur62037285-ra, aur62033976-ra, aur62010786-ra,
aur62030390-ra, aur62026693-ra, aur62032098-ra, aur62000023-ra, aur62040653-ra

Protein modification > lipidation > glycophosphatidylinositol (GPI) anchor addition > GPI transamidase complex (10):
aur62010644-ra, aur62040590-ra, aur62001109-ra, aur62001118-ra, aur62024000-ra, aur62016558-ra, aur62008933-ra, aur62031783-ra, aur62026681-ra, aur62017286-ra

Protein modification > lipidation > glycophosphatidylinositol (GPI) anchor addition > GPI remodeling (3):
aur62001377-ra, aur62025593-ra, aur62044064-ra
